Organism: Cettia cetti. Proteins placed by automatic annotation (unreviewed entries).

Other members. Genes: Coq8a (CETCET_R06185, A0A7L3QI95), Coq9 (CETCET_R02875, A0A7L3R0Z0)

Pathway: ubiquinone biosynthesis (cofactor biosynthesis) in Cettia cetti.
